Organism: Pontibacter lucknowensis. Proteins placed by automatic annotation (unreviewed entries).

Member: anhydro-N-acetylmuramic acid kinase (EC 2.7.1.170). Genes: anmK (SAMN05421545_1280, A0A1N6VZA1)
  1,6-anhydro-N-acetyl-beta-muramate + ATP + H2O = N-acetyl-D-muramate 6-phosphate + ADP + H(+) [RHEA:24952]

Pathway: peptidoglycan recycling (cell wall biogenesis) in Pontibacter lucknowensis.
